Organism: Veillonella criceti. Proteins placed by automatic annotation (unreviewed entries).

Sub-pathway: 7,8-diaminononanoate from 8-amino-7-oxononanoate (SAM route)
Step 1 of 1: adenosylmethionine--8-amino-7-oxononanoate transaminase (EC 2.6.1.62). Genes: bioA (NCTC12020_01577, A0A380NLV1)
  (8S)-8-amino-7-oxononanoate + S-adenosyl-L-methionine = S-adenosyl-4-methylsulfanyl-2-oxobutanoate + (7R,8S)-7,8-diammoniononanoate [RHEA:16861]

Sub-pathway: biotin from 7,8-diaminononanoate
Step 1 of 2: dethiobiotin synthase (EC 6.3.3.3). Genes: bioD1 (NCTC12020_01576, A0A380NLT8)
  (7R,8S)-7,8-diammoniononanoate + CO2 + ATP = (4R,5S)-dethiobiotin + ADP + phosphate + 3 H(+) [RHEA:15805]
  (7R,8S)-8-amino-7-(carboxyamino)nonanoate + ATP = (4R,5S)-dethiobiotin + ADP + phosphate + H(+) [RHEA:63684]
Step 2 of 2: biotin synthase (EC 2.8.1.6). Genes: bioB_1 (NCTC12020_01117, A0A380NKW2)
  (4R,5S)-dethiobiotin + (sulfur carrier)-SH + 2 reduced [2Fe-2S]-[ferredoxin] + 2 S-adenosyl-L-methionine = (sulfur carrier)-H + biotin + 2 5'-deoxyadenosine + 2 L-methionine + 2 oxidized [2Fe-2S]-[ferredoxin] [RHEA:22060]

Not placed at a step:
Member: 8-amino-7-oxononanoate synthase (EC 2.3.1.47). Genes: bioF (NCTC12020_01124, A0A380NKJ5)
  6-carboxyhexanoyl-[ACP] + L-alanine + H(+) = (8S)-8-amino-7-oxononanoate + holo-[ACP] + CO2 [RHEA:42288]

Pathway: biotin biosynthesis (cofactor biosynthesis) in Veillonella criceti.
